O-Antigen nucleotide sugar biosynthesis - Phenylobacterium zucineum
KEGG pathway pzu00541
Organism: Phenylobacterium zucineum (Prokaryotes > Bacteria > Alphaproteobacteria > Phenylobacterium)
Projected from a reference pathway through KEGG orthologs, so not all of it need apply to this organism.
Class: Metabolism > Glycan biosynthesis and metabolism

[dTDP-L-Rha biosynthesis, Glc-1P => dTDP-L-Rha (module M00793, complete in this genome)]
1) D-Glucose 1-phosphate => dTDP-glucose. dTTP + D-Glucose 1-phosphate <=> Diphosphate + dTDP-glucose (R02328, EC 2.7.7.24). Catalysed by glucose-1-phosphate thymidylyltransferase: PHZ_c3305.
2) dTDP-glucose => dTDP-4-oxo-6-deoxy-D-glucose. dTDP-glucose <=> dTDP-4-oxo-6-deoxy-D-glucose + H2O (R06513, EC 4.2.1.46). Catalysed by dTDP-glucose 4,6-dehydratase: PHZ_c3303.
3) dTDP-4-oxo-6-deoxy-D-glucose <=> dTDP-4-dehydro-beta-L-rhamnose (R06514, EC 5.1.3.13). Catalysed by dTDP-4-dehydrorhamnose 3,5-epimerase: rfbC (PHZ_c3341), rfbD (PHZ_c0497).
4) dTDP-4-dehydro-beta-L-rhamnose => dTDP-L-rhamnose. dTDP-L-rhamnose + NADP+ <=> dTDP-4-dehydro-beta-L-rhamnose + NADPH + H+ (R02777, EC 1.1.1.133). Catalysed by dTDP-4-dehydrorhamnose reductase: PHZ_c3304, PHZ_c2070.

[CDP-Tyv biosynthesis, Glc-1P => CDP-Par => CDP-Tyv (module M01029, partly present)]
1) D-Glucose 1-phosphate <=> CDP-glucose. CTP + D-Glucose 1-phosphate <=> Diphosphate + CDP-glucose (R00956, EC 2.7.7.33). Catalysed by glucose-1-phosphate cytidylyltransferase: PHZ_c0494.
2) CDP-glucose => CDP-4-dehydro-6-deoxy-D-glucose. CDP-glucose <=> CDP-4-dehydro-6-deoxy-D-glucose + H2O (R02426, EC 4.2.1.45). Catalysed by CDP-glucose 4,6-dehydratase: PHZ_c0495.
3) CDP-4-dehydro-6-deoxy-D-glucose => CDP-4-dehydro-3,6-dideoxy-D-glucose. Reaction R03391 or R03392. No gene is listed for this step.
4) CDP-4-dehydro-3,6-dideoxy-D-glucose => CDP-3,6-dideoxy-D-glucose. Reaction R04265. No gene is listed for this step.
5) CDP-3,6-dideoxy-D-glucose <=> CDP-3,6-dideoxy-D-mannose (R04266, EC 5.1.3.10). Catalysed by CDP-paratose 2-epimerase: PHZ_c2088.

[Further reactions]
* UDP-N-acetyl-alpha-D-glucosamine => UDP-2-acetamido-2,6-dideoxy-beta-L-arabino-hexos-4-ulose. UDP-N-acetyl-alpha-D-glucosamine <=> UDP-2-acetamido-2,6-dideoxy-beta-L-arabino-hexos-4-ulose + H2O (R09697, EC 4.2.1.115). Catalysed by UDP-N-acetylglucosamine 4,6-dehydratase: flmA (PHZ_c0080).
* UDP-glucose => UDP-glucuronate. UDP-glucose + H2O + 2 NAD+ <=> UDP-glucuronate + 2 NADH + 2 H+ (R00286, EC 1.1.1.22). Catalysed by UDPglucose 6-dehydrogenase: ugd (PHZ_c2961).
* UDP-N-acetyl-alpha-D-glucosamine => UDP-N-acetyl-2-amino-2-deoxy-D-glucuronate. UDP-N-acetyl-alpha-D-glucosamine + 2 NAD+ + H2O <=> UDP-N-acetyl-2-amino-2-deoxy-D-glucuronate + 2 NADH + 2 H+ (R00421, EC 1.1.1.136). Catalysed by UDP-N-acetyl-D-glucosamine dehydrogenase: PHZ_c2165.
* D-Glucose 1-phosphate <=> UDP-glucose. UTP + D-Glucose 1-phosphate <=> Diphosphate + UDP-glucose (R00289, EC 2.7.7.9). Catalysed by UTP--glucose-1-phosphate uridylyltransferase: galU (PHZ_c2965).
* N-Acetyl-alpha-D-glucosamine 1-phosphate => UDP-N-acetyl-alpha-D-glucosamine. UTP + N-Acetyl-alpha-D-glucosamine 1-phosphate <=> Diphosphate + UDP-N-acetyl-alpha-D-glucosamine (R00416, EC 2.7.7.23). Catalysed by bifunctional UDP-N-acetylglucosamine pyrophosphorylase / glucosamine-1-phosphate N-acetyltransferase: glmU (PHZ_c1990).

[Other genes on the map]
* galE (PHZ_c2069): UDP-glucose 4-epimerase [K01784; EC 5.1.3.2]
* PHZ_c2068: UDP-galactopyranose mutase [K01854; EC 5.4.99.9]
* PHZ_c2237: NAD-dependent epimerase/dehydratase family protein [K08679; EC 5.1.3.6]

[Modules complete in this genome]
* dTDP-L-Rha biosynthesis, Glc-1P => dTDP-L-Rha (M00793)
